Organism: Mycolicibacterium hodleri. Proteins placed by automatic annotation (unreviewed entries).

Sub-pathway: carbamoyl phosphate from L-arginine
Step 1 of 2: arginine deiminase (EC 3.5.3.6). Genes: arcA (EAH80_21160, A0A502E3I4), arcA (EAH80_06990, A0A502EDJ4), arcA (D8S82_23240, A0A544VVV0), arcA (D8S82_15265, A0A544W0F5)
  L-arginine + H2O = L-citrulline + NH4(+) [RHEA:19597]

Pathway: L-arginine degradation via ADI pathway (amino-acid degradation) in Mycolicibacterium hodleri.
